Salmonella enterica subsp. enterica serovar Javiana str. CFSAN001992
============================================================

Carbohydrate-active enzymes of this genome, by CAZy family (locus or protein name [GenBank protein]).
Taxonomy ID: 1267753
Lineage: cellular organisms; Bacteria; Pseudomonadati; Pseudomonadota; Gammaproteobacteria; Enterobacterales; Enterobacteriaceae; Salmonella; Salmonella enterica; Salmonella enterica subsp. enterica; Salmonella enterica subsp. enterica serovar Javiana
Glycoside Hydrolases (GH) in 50 proteins; GlycosylTransferases (GT) in 46 proteins; Carbohydrate Esterases (CE) in 3 proteins; Carbohydrate-Binding Modules (CBM) in 12 proteins

GH1
  CFSAN001992_14770 [AGF83244.1]
  CFSAN001992_18310 [AGF83942.1]
GH2
  CFSAN001992_17895 [AGF83859.1]
GH3
  CFSAN001992_00530 [AGF80439.1]
  CFSAN001992_05565 [AGF81433.1]
GH4
  CFSAN001992_05015 [AGF81323.1]
  CFSAN001992_12375 [AGF82775.1]
GH8
  CFSAN001992_15550 [AGF83394.1]
GH13
  CFSAN001992_11705 [AGF82643.1]
  CFSAN001992_03760 [AGF81072.1]
  CFSAN001992_01640 [AGF80653.1]
  CFSAN001992_15325 (MalS) [AGF83349.1]
GH18
  CFSAN001992_10950 [AGF82492.1]
GH19
  CFSAN001992_06365 [AGF81591.1]
  CFSAN001992_02085 (fragment) [AGF80742.1]
GH19+CBM73
  CFSAN001992_09810 [AGF82270.1]
GH23
  CFSAN001992_02475 (EmtA) [AGF80820.1]
  CFSAN001992_11125 [AGF82527.1]
  CFSAN001992_19140 [AGF84106.1]
  CFSAN001992_20705 [AGF84415.1]
  CFSAN001992_18015 (MltC) [AGF83883.1]
GH23+CBM50+CBM50
  CFSAN001992_09705 (MltD) [AGF82249.1]
GH24
  CFSAN001992_19870 [AGF84248.1]
  CFSAN001992_15615 (fragment) [AGF83405.1]
GH31
  CFSAN001992_13620 [AGF83018.1]
  CFSAN001992_10825 [AGF82469.1]
  CFSAN001992_14905 [AGF83269.1]
GH33
  CFSAN001992_05330 [AGF81386.1]
GH37
  CFSAN001992_02490 (TreA) [AGF80823.1]
  CFSAN001992_15625 (TreF) [AGF83407.1]
GH43
  CFSAN001992_10255 [AGF82355.1]
GH73
  CFSAN001992_05730 (FlgJ) [AGF81466.1]
  CFSAN001992_15330 [AGF83350.1]
GH77
  CFSAN001992_16015 (MalQ) [AGF83485.1]
GH102
  CFSAN001992_18625 (MltA) [AGF84003.1]
GH103
  CFSAN001992_19380 [AGF84154.1]
GH104
  CFSAN001992_20175 [AGF84309.1]
GH105
  CFSAN001992_01875 [AGF80700.1]
GH108
  CFSAN001992_05395 [AGF81399.1]
  CFSAN001992_10960 [AGF82494.1]
GH127
  CFSAN001992_15250 [AGF83334.1]
GH186
  CFSAN001992_05890 (MdoG) [AGF81498.1]
  CFSAN001992_03425 (MdoD) [AGF81009.1]
GHnc
  CFSAN001992_14635 [AGF83217.1]
  CFSAN001992_05615 [AGF81443.1]
GT1
  CFSAN001992_19670 [AGF84208.1]
GT2
  CFSAN001992_07765 [AGF81869.1]
  CFSAN001992_08505 [AGF82011.1]
  CFSAN001992_15115 [AGF83309.1]
  CFSAN001992_01005 [AGF80530.1]
  CFSAN001992_22085 [AGF84685.1]
  CFSAN001992_05885 [AGF81497.1]
  CFSAN001992_00865 [AGF80502.1]
  CFSAN001992_15540 (BcsA) [AGF83392.1]
  CFSAN001992_07790 [AGF81872.1]
  CFSAN001992_00995 [AGF80528.1]
  CFSAN001992_00845 [AGF80498.1]
GT4
  CFSAN001992_00925 [AGF80514.1]
  CFSAN001992_07785 [AGF81871.1]
  CFSAN001992_15080 [AGF83302.1]
  CFSAN001992_01000 [AGF80529.1]
  CFSAN001992_00855 [AGF80500.1]
  CFSAN001992_00890 [AGF80507.1]
  CFSAN001992_15040 [AGF83294.1]
  CFSAN001992_15055 [AGF83297.1]
GT5
  CFSAN001992_15955 (GlgA) [AGF83473.1]
GT8
  CFSAN001992_15065 [AGF83299.1]
  CFSAN001992_15060 [AGF83298.1]
GT9
  CFSAN001992_15095 [AGF83305.1]
  CFSAN001992_15035 [AGF83293.1]
  CFSAN001992_15090 [AGF83304.1]
GT19
  CFSAN001992_09830 (LpxB) [AGF82274.1]
GT20
  CFSAN001992_01795 [AGF80684.1]
GT26
  CFSAN001992_14015 [AGF83097.1]
GT28
  CFSAN001992_10365 (MurG) [AGF82377.1]
GT30
  CFSAN001992_15030 [AGF83292.1]
GT35
  CFSAN001992_16010 [AGF83484.1]
  CFSAN001992_15960 [AGF83474.1]
GT51
  CFSAN001992_10010 (MrcB) [AGF82306.1]
  CFSAN001992_20895 [AGF84451.1]
  CFSAN001992_16925 (MtgA) [AGF83667.1]
  CFSAN001992_16115 (MrcA) [AGF83505.1]
GT52
  CFSAN001992_15050 [AGF83296.1]
GT56
  CFSAN001992_14025 [AGF83099.1]
GT73
  CFSAN001992_15075 [AGF83301.1]
GT83
  CFSAN001992_22070 (ArnT) [AGF84682.1]
GT119
  CFSAN001992_10370 [AGF82378.1]
  CFSAN001992_08135 [AGF81939.1]
GT120
  CFSAN001992_14020 [AGF83098.1]
GT121
  CFSAN001992_15085 [AGF83303.1]
GTnc
  CFSAN001992_07760 [AGF81868.1]
CE8
  CFSAN001992_07495 [AGF81815.1]
CE9
  CFSAN001992_07980 (NagA) [AGF81910.1]
CE11
  CFSAN001992_10335 (LpxC) [AGF82371.1]
CBM5
  CFSAN001992_10945 (fragment) [AGF82491.1]
CBM34+GH13
  CFSAN001992_09180 [AGF82144.1]
CBM48+GH13
  CFSAN001992_03755 [AGF81071.1]
  CFSAN001992_03765 [AGF81073.1]
  CFSAN001992_15945 [AGF83471.1]
  CFSAN001992_15940 [AGF83470.1]
CBM50
  CFSAN001992_18385 [AGF83955.1]
  CFSAN001992_01975 [AGF80720.1]
  CFSAN001992_18915 (NlpD) [AGF84061.1]
  CFSAN001992_19545 [AGF84187.1]